EMBL GEMs Nautella italica CECT 7645: Valine, leucine, and isoleucine metabolism
Organism: Nautella italica CECT 7645
18 reactions and 21 genes.
The model file names no subsystems; reactions are grouped by the subsystem or pathway that their identifiers have in BiGG, VMH, KEGG or MetaCyc, so a group may be only a fragment of its pathway.

1. Acetolactate synthase, EC 2.2.1.6
   H+ + 2 Pyruvate -> (S)-2-Acetolactate + CO2  (cytosol)
   Genes: WP_037302681.1 or WP_050686243.1 or (ilvN and KUV39_RS09795)

2. Ketol-acid reductoisomerase (2,3-dihydroxy-3-methylbutanoate), EC 1.1.1.86
   (R)-2,3-Dihydroxy-3-methylbutanoate + NADP+ <-> (S)-2-Acetolactate + H+ + NADPH  (cytosol)
   Genes: ilvC

3. Dihydroxy-acid dehydratase (2,3-dihydroxy-3-methylbutanoate), EC 4.2.1.9
   (R)-2,3-Dihydroxy-3-methylbutanoate -> 3-Methyl-2-oxobutanoate + H2O  (cytosol)
   Genes: ilvD or KUV39_RS10480 or WP_008562609.1

4. 2-isopropylmalate synthase, EC 2.3.3.13
   3-Methyl-2-oxobutanoate + Acetyl-CoA + H2O -> 3-Carboxy-3-hydroxy-4-methylpentanoate + CoA + H+  (cytosol)
   Genes: WP_008560777.1 or WP_008563252.1

5. 2-isopropylmalate hydratase, EC 4.2.1.33
   2-Isopropylmaleate + H2O <-> 3-Carboxy-3-hydroxy-4-methylpentanoate  (cytosol)
   Genes: leuC or (leuC and WP_008561597.1)

6. Valine dehydrogenase, EC 1.4.1.23, 1.4.1.9
   H2O + NAD+ + L-Valine <-> 3-Methyl-2-oxobutanoate + H+ + NADH + Ammonium  (cytosol)
   Genes: WP_008560042.1

7. Valine transaminase, EC 2.6.1.6
   2-Oxoglutarate + L-Valine <-> 3-Methyl-2-oxobutanoate + L-Glutamate  (cytosol)
   Genes: KUV39_RS13955 or WP_008562600.1 or WP_050687347.1

8. Isoleucine transaminase, EC 2.6.1.42
   2-Oxoglutarate + L-Isoleucine <-> (S)-3-Methyl-2-oxopentanoate + L-Glutamate  (cytosol)
   Genes: KUV39_RS13955 or WP_008562600.1

9. Leucine transaminase, EC 2.6.1.67
   2-Oxoglutarate + L-Leucine <-> 4-Methyl-2-oxopentanoate + L-Glutamate  (cytosol)
   Genes: KUV39_RS13955 or WP_050687347.1

10. Leucine transaminase (irreversible), EC 2.6.1.67
   4-Methyl-2-oxopentanoate + L-Glutamate -> 2-Oxoglutarate + L-Leucine  (cytosol)
   Genes: KUV39_RS13955 or WP_008562206.1 or WP_008562600.1

11. L leucine dehydrogenase, EC 1.4.1.9
   H2O + L-Leucine + NAD+ <-> 4-Methyl-2-oxopentanoate + H+ + NADH + Ammonium  (cytosol)
   Genes: WP_008560042.1

12. 3-isopropylmalate dehydrogenase, EC 1.1.1.85
   3-Carboxy-2-hydroxy-4-methylpentanoate + NAD+ -> 3-Carboxy-4-methyl-2-oxopentanoate + H+ + NADH  (cytosol)
   Genes: leuB

13. 2-Oxo-4-methyl-3-carboxypentanoate decarboxylation, EC 1.1.1.85
   3-Carboxy-4-methyl-2-oxopentanoate + H+ -> 4-Methyl-2-oxopentanoate + CO2  (cytosol)
   Genes: none (spontaneous)

14. 3-isopropylmalate dehydratase, EC 4.2.1.33
   3-Carboxy-2-hydroxy-4-methylpentanoate <-> 2-Isopropylmaleate + H2O  (cytosol)
   Genes: leuC or (leuC and WP_008561597.1)

15. L-threonine deaminase, EC 4.3.1.19
   L-Threonine -> 2-Oxobutanoate + Ammonium  (cytosol)
   Genes: WP_008562696.1 or WP_046211467.1 or WP_050687403.1

16. 2-aceto-2-hydroxybutanoate synthase, EC 2.2.1.6
   2-Oxobutanoate + H+ + Pyruvate -> (S)-2-Aceto-2-hydroxybutanoate + CO2  (cytosol)
   Genes: WP_050686243.1 or (ilvN and KUV39_RS09795)

17. Ketol-acid reductoisomerase (2-Acetolactate), EC 1.1.1.86
   (S)-2-Aceto-2-hydroxybutanoate + H+ + NADPH <-> (R)-2,3-Dihydroxy-3-methylpentanoate + NADP+  (cytosol)
   Genes: ilvC

18. Dihydroxy-acid dehydratase (2,3-dihydroxy-3-methylpentanoate), EC 4.2.1.9
   (R)-2,3-Dihydroxy-3-methylpentanoate -> (S)-3-Methyl-2-oxopentanoate + H2O  (cytosol)
   Genes: ilvD or KUV39_RS10480 or WP_008562609.1

Genes: WP_050686243.1, ilvN, KUV39_RS09795, WP_037302681.1, ilvD, KUV39_RS10480, WP_008562609.1, KUV39_RS13955, WP_008562600.1, leuB, leuC, WP_008561597.1, WP_008560777.1, WP_008563252.1, ilvC, WP_050687347.1, WP_008562206.1, WP_008560042.1, WP_008562696.1, WP_046211467.1, WP_050687403.1